L-arabinose degradation via L-ribulose in Klenkia soli

Class: Carbohydrate degradation. Proteins placed by automatic annotation (unreviewed entries).

Sub-pathway: D-xylulose 5-phosphate from L-arabinose (bacterial route)
Step 1 of 3: L-arabinose isomerase (EC 5.3.1.4). Genes: araA (SAMN05660199_03041, A0A1H0PD31)
  beta-L-arabinopyranose = L-ribulose [RHEA:14821]
Step 2 of 3: ribulokinase (EC 2.7.1.16). Genes: araB (SAMN05660199_03043, A0A1H0PBZ9)
  L-ribulose + ATP = L-ribulose 5-phosphate + ADP + H(+) [RHEA:22072]
  D-ribulose + ATP = D-ribulose 5-phosphate + ADP + H(+) [RHEA:17601]
